A KEGG organism pathway
Organism: Stanieria cyanosphaera (Prokaryotes > Bacteria > Cyanobacteriota > Stanieria)
The steps and any description are KEGG's general ones. This genome's genes are matched to them by orthology.

## Reactions
* 3-Oxohexanoyl-CoA <=> Butanoyl-CoA + Acetyl-CoA. Acetyl-CoA + Butanoyl-CoA <=> CoA + 3-Oxohexanoyl-CoA (R01177, EC 2.3.1.9). Catalysed by acetyl-CoA C-acetyltransferase: Sta7437_4259.
* Acetoacetyl-CoA <=> Acetyl-CoA. 2 Acetyl-CoA <=> CoA + Acetoacetyl-CoA (R00238, EC 2.3.1.9). Catalysed by acetyl-CoA C-acetyltransferase: Sta7437_4259.
* Hexadecanoic acid <=> Palmitoyl-CoA. ATP + Hexadecanoic acid + CoA <=> AMP + Palmitoyl-CoA + Diphosphate (R01280, EC 6.2.1.3). Catalysed by long-chain-fatty-acid---CoA ligase: Sta7437_3472, Sta7437_0220.
* Primary alcohol <=> Aldehyde. Primary alcohol + NAD+ <=> Aldehyde + NADH + H+ (R00623, EC 1.1.1.1). Catalysed by S-(hydroxymethyl)glutathione dehydrogenase / alcohol dehydrogenase: Sta7437_3535; acetaldehyde dehydrogenase / alcohol dehydrogenase: Sta7437_3319; alcohol dehydrogenase, propanol-preferring: Sta7437_3502.

Name of this pathway: Fatty acid degradation - Stanieria cyanosphaera
KEGG pathway scs00071
Class: Metabolism > Lipid metabolism

## Modules complete in this genome
* beta-Oxidation, acyl-CoA synthesis (M00086)
